Organism: Rhizobium deserti. Proteins placed by automatic annotation (unreviewed entries).

Sub-pathway: L-homocysteine from S-adenosyl-L-homocysteine
Step 1 of 1: adenosylhomocysteinase (EC 3.13.2.1). Genes: ahcY (E2F50_21475, A0A4R5U820)
  S-adenosyl-L-homocysteine + H2O = L-homocysteine + adenosine [RHEA:21708]

Pathway: L-homocysteine biosynthesis (amino-acid biosynthesis) in Rhizobium deserti.
